Organism: Rattus norvegicus (translated from human by orthology)

Regulation collected from pathway and interaction resources:
Hnf4a acts on [this gene product] [SPIKE; PMID 11544200, 15933209, 9799805]
A6K7B1 acts on [this gene product] [SPIKE; PMID 11544200]
Foxm1 acts on [this gene product] [SPIKE; PMID 15933209]
Signalling regulators without a cited paper, each activates [this gene product]: A0A0G2QBZ5, Ppara, Rxra, Rxrg [Wang]
Signalling regulators without a cited paper, each inhibits [this gene product]: Nr0b2, Smad3, Tgfb1 [Wang]
Nr0b2 (Nuclear receptor subfamily 0 group B member 2) represses transcription of [this gene product] [ExTRI, GEREDB, GOA, KEGG, NTNU.Curated, TRRUST; PMID 11030332, 11518759, 12525500, 15314177, 15358835, 15581596, 15817812, 16049268, 17145766, 17654698, 18323469, 19056864, 19085950, 19346330, 19805516, 20375098, 21566081, 21817852, 21963511, 23038264]
Nr1h4 represses transcription of [this gene product] [ExTRI, GEREDB, TRRUST, DoRothEA confidence D; PMID 10334992, 10673288, 10753890, 11518759, 12062085, 14684751, 15817812, 17054913, 17135343, 17690173, 17720959, 18323469, 19056864, 19085950, 19237543, 19805516, 20338915, 20699090, 22365756, 22683342]
Hnf4a represses transcription of [this gene product] [DoRothEA-A, ExTRI, GEREDB, HTRI, HTRIdb, IntAct, NTNU.Curated, ORegAnno, PAZAR, TRRUST, DoRothEA confidence A; PMID 10627496, 11402042, 15322103, 15331348, 15933209, 16049268, 16323215, 16488887, 16492670, 17603092, 17636037, 17660447, 17920062, 21963511, 23038264, 23626788, 9013589, 9799805]
Nr5a2 (Nuclear receptor subfamily 5 group A member 2) represses transcription of [this gene product] [ExTRI, GEREDB, HOCOMOCO, IntAct, JASPAR, NTNU.Curated, DoRothEA confidence C; PMID 10359768, 11030332, 11518759, 15143151, 15205472, 16049268, 17690173, 18323469, 20375098, 21963511, 23038264]
Nr1h3 induces transcription of [this gene product] [ExTRI, GOA, TFactS; PMID 10403849, 11179691, 12917410, 14960721, 16260782, 17054913, 17660447, 17690173, 21963511, 9013544]
Dbp (D site-binding protein) induces transcription of [this gene product] [ExTRI, NTNU.Curated, SIGNOR, TRRUST, DoRothEA confidence D; PMID 15066123, 17660447, 8405996, 8617210, 9398001]
Nr2f2 (COUP transcription factor 2) induces transcription of [this gene product] [ExTRI, NTNU.Curated, TFactS; PMID 10403849, 10627496, 23458092, 9092518, 9799805]
Ppara (Peroxisome proliferator-activated receptor alpha) represses transcription of [this gene product] [ExTRI, KEGG, NTNU.Curated, RegNetwork, TRED, DoRothEA confidence A; PMID 10744771, 10777541, 11042130, 14960721, 17660447]
Foxo1 (Forkhead box protein O1) represses transcription of [this gene product] [ExTRI, GEREDB, IntAct, NTNU.Curated; PMID 16885156, 19237543, 19463968, 21817852]
A6KC47 represses transcription of [this gene product] [DoRothEA-A, ExTRI, HTRI, HTRIdb, NTNU.Curated, TRRUST, DoRothEA confidence A; PMID 17054913, 19106115, 20371703]
Foxm1 induces transcription of [this gene product] [DoRothEA-A, ExTRI, HOCOMOCO, NTNU.Curated, ORegAnno, PAZAR, DoRothEA confidence A; PMID 15933209, 9013589, 9799805]
Nr1i2 (Nuclear receptor subfamily 1 group I member 2) represses transcription of [this gene product] [ExTRI, GEREDB, HTRI, HTRIdb, NTNU.Curated, DoRothEA confidence D; PMID 15322103, 15331348, 15629111]
Prox1 represses transcription of [this gene product] [ExTRI, GEREDB, IntAct, TRRUST, DoRothEA confidence A; PMID 15205472, 16488887, 23626788]
Rxra represses transcription of [this gene product] [DoRothEA-A, ExTRI, GEREDB, HTRI, HTRIdb, KEGG, NTNU.Curated, TRRUST, DoRothEA confidence A; PMID 16049268, 19106115, 20338915]
A0A8I6APA0 induces transcription of [this gene product] [ExTRI, GEREDB, SIGNOR; PMID 15143151, 16891307]
A6I0N3 induces transcription of [this gene product] [ExTRI, GEREDB, NTNU.Curated; PMID 10627496, 9875228]
Bhlhe41 induces transcription of [this gene product] [ExTRI, NTNU.Curated; PMID 15066123, 17660447]
Nr1h2 (Oxysterols receptor LXR-beta) induces transcription of [this gene product] [GOA, TFactS; PMID 12917410, 9013544]
Ppargc1a induces transcription of [this gene product] [IntAct, SIGNOR, TRRUST; PMID 16488887, 16891307]
Srebf1 (Sterol regulatory element-binding protein 1) represses transcription of [this gene product] [ExTRI, NTNU.Curated; PMID 15123650, 16885156]
A0A8I5ZS13 represses transcription of [this gene product] [TRRUST; PMID 17654698]
A0A8I6A306 represses transcription of [this gene product] [NTNU.Curated; PMID 20375098]
A6HIU8 induces transcription of [this gene product] [ExTRI, NTNU.Curated; PMID 17660447]
Nfil3 (Nuclear factor interleukin-3-regulated protein) induces transcription of [this gene product] [ExTRI, NTNU.Curated; PMID 17660447]
Nr1d2 represses transcription of [this gene product] [ExTRI, NTNU.Curated; PMID 17660447]
Smad3 (SMAD family member 3) represses transcription of [this gene product] [ExTRI, NTNU.Curated, TRRUST, DoRothEA confidence D; PMID 17920062]
Sp1 (Transcription factor Sp1) induces transcription of [this gene product] [RegNetwork, TRED, TRRUST, DoRothEA confidence A; PMID 9875228]
Transcription factors without a cited paper, each regulates transcription of [this gene product]: A6K7B1, Foxa1 [PAZAR, TFe, DoRothEA confidence A]

Target: Cyp7a1
Identifier: P18125
Protein name: Cytochrome P450 7A1